EMBL GEMs Devosia psychrophila Cr7 05: Fatty acid activation
Organism: Devosia psychrophila Cr7 05
3 reactions and 1 gene.
The model file names no subsystems; reactions are grouped by the subsystem or pathway that their identifiers have in BiGG, VMH, KEGG or MetaCyc, so a group may be only a fragment of its pathway.

1. Fatty acid  CoA ligase  hexadecanoate (FACOAL160), EC 6.2.1.3
   ATP + CoA + Hexadecanoate (n-C16:0) → AMP + Palmitoyl-CoA (n-C16:0CoA) + Diphosphate  (cytosol)
   Genes: WP_046170339.1

2. Fatty acid  CoA ligase  hexadecenoate (FACOAL161)
   ATP + CoA + Hexadecenoate (n-C16:1) → AMP + Hexadecenoyl-CoA (n-C16:1CoA) + Diphosphate  (cytosol)
   Genes: WP_046170339.1

3. Fatty acid  CoA ligase  octadecenoate (FACOAL181)
   ATP + CoA + Octadecenoate (n-C18:1) → AMP + Octadecenoyl-CoA (n-C18:1CoA) + Diphosphate  (cytosol)
   Genes: WP_046170339.1